# Glycine, serine and threonine metabolism - Maribacter litopenaei
KEGG pathway mlio00260
Organism: Maribacter litopenaei (Prokaryotes > Bacteria > Bacteroidota > Maribacter)
Projected from a reference pathway through KEGG orthologs, so not all of it need apply to this organism.
Only part of this genome's gene assignments is listed here.
Class: Metabolism > Amino acid metabolism

## Glycine cleavage system (module M00621, partly present)
1. Glycine + Lipoylprotein <=> [Protein]-S8-aminomethyldihydrolipoyllysine + CO2 (R03425, EC 1.4.4.2). Catalysed by glycine cleavage system P protein (glycine dehydrogenase): gcvP (NYZ99_03515).
2. [Protein]-S8-aminomethyldihydrolipoyllysine + Tetrahydrofolate => Dihydrolipoylprotein + 5,10-Methylenetetrahydrofolate + Ammonia. Reaction R04125.
3. Dihydrolipoylprotein => Lipoylprotein. Dihydrolipoylprotein + NAD+ <=> Lipoylprotein + NADH + H+ (R03815, EC 1.8.1.4). Catalysed by dihydrolipoyl dehydrogenase: lpdA (NYZ99_07970), lpdA (NYZ99_12895).
4. From the substrate of step 2: Glycine + Tetrahydrofolate => Ammonia + 5,10-Methylenetetrahydrofolate. Glycine + Tetrahydrofolate + NAD+ <=> 5,10-Methylenetetrahydrofolate + Ammonia + CO2 + NADH + H+ (R01221, EC 1.4.1.27). Catalysed by glycine cleavage system P protein (glycine dehydrogenase): gcvP; dihydrolipoyl dehydrogenase: lpdA; glycine cleavage system H protein: gcvH (NYZ99_03000).

## Further reactions
* L-Serine => Pyruvate. L-Serine <=> Pyruvate + Ammonia (R00220, EC 4.3.1.19). Catalysed by threonine dehydratase: ilvA (NYZ99_08130).
* 3-Phospho-D-glycerate <=> 3-Phosphonooxypyruvate. 3-Phospho-D-glycerate + NAD+ <=> 3-Phosphonooxypyruvate + NADH + H+ (R01513, EC 1.1.1.95). Catalysed by D-3-phosphoglycerate dehydrogenase / 2-oxoglutarate reductase: NYZ99_01220.
* L-Cystathionine <=> L-Cysteine. L-Cystathionine + H2O <=> L-Cysteine + Ammonia + 2-Oxobutanoate (R01001, EC 4.4.1.1). Catalysed by cystathionine gamma-lyase: NYZ99_08650.
* L-Threonine => 2-Oxobutanoate. L-Threonine <=> 2-Oxobutanoate + Ammonia (R00996, EC 4.3.1.19). Catalysed by threonine dehydratase: ilvA.
* L-Serine <=> D-Serine (R00589, EC 5.1.1.10). Catalysed by amino-acid racemase: NYZ99_09040.
* L-Serine => L-Tryptophan. L-Serine + Indoleglycerol phosphate <=> L-Tryptophan + D-Glyceraldehyde 3-phosphate + H2O (R02722, EC 4.2.1.20). Catalysed by tryptophan synthase alpha chain: trpA (NYZ99_13725).
